Mycolic acid biosynthesis - Mucilaginibacter ginsenosidivorans
KEGG pathway mgin00074
Organism: Mucilaginibacter ginsenosidivorans (Prokaryotes > Bacteria > Bacteroidota > Mucilaginibacter)
Genes are placed on KEGG's reference pathway by orthology. The organism may not use every step.
Class: Metabolism > Lipid metabolism

[Reactions]
* Malonyl-CoA + Acyl-carrier protein => Malonyl-[acyl-carrier protein]. Malonyl-CoA + Acyl-carrier protein <=> CoA + Malonyl-[acyl-carrier protein] (R01626, EC 2.3.1.39). Catalysed by [acyl-carrier-protein] S-malonyltransferase: fabD (FRZ54_01395).
* Apo-[acyl-carrier protein] => Acyl-carrier protein. CoA + Apo-[acyl-carrier protein] <=> Adenosine 3',5'-bisphosphate + Acyl-carrier protein (R01625, EC 2.7.8.7). Catalysed by holo-[acyl-carrier protein] synthase: acpS (FRZ54_06305).

[Other genes on the map]
* FRZ54_09305: acyl-ACP desaturase [K03921; EC 1.14.19.2, 1.14.19.11, 1.14.19.26]
